# Integrated stress response (ISR) signaling pathway - Streptomyces venezuelae
KEGG pathway sve04156
Organism: Streptomyces venezuelae (Prokaryotes > Bacteria > Actinomycetota > Streptomyces)
Genes are placed on KEGG's reference pathway by orthology. The organism may not use every step.
Class: Cellular Processes > Cell growth and death

Genes
* SVEN_t12: tRNA-Met [K14230]
* SVEN_t48: tRNA-Met [K14230]
* SVEN_t54: tRNA-Met [K14230]
* SVEN_t57: tRNA-Met [K14230]
* SVEN_3433: Chaperone protein DnaK [K04043]
* SVEN_4050: Heat shock protein 60 family chaperone GroEL [K04077; EC 5.6.1.7]
* SVEN_4441: Heat shock protein 60 family chaperone GroEL [K04077; EC 5.6.1.7]
